Organism: Rattus norvegicus (translated from human by orthology)
Evidence: text mining, prediction, high-throughput screens or automatic expansion of pathway diagrams; not curated as such by hand

Text-mined or predicted regulation:
Transcription factors without a cited paper, each regulates transcription of [this gene product]: Nrf1 [ENCODE-proximal]

Target: A6HGI2
Identifier: A6HGI2